MapMan bin: Cell cycle organisation > DNA replication > maturation > DNA ligase (LIG1)
Species: Panicum hallii
Database: MapMan bin assignment (PLAZA 5.0)
Identifier: 13.2.4.3
Parent bin: Cell cycle organisation > DNA replication > maturation

Genes assigned to this bin (1):
- Pahal.9G211400
